One subsystem of EMBL GEMs Maritalea myrionectae DSM 19524, a genome-scale metabolic model of Maritalea myrionectae DSM 19524: 114 reactions and 75 genes.
The model file names no subsystems; reactions are grouped by the subsystem or pathway that their identifiers have in BiGG, VMH, KEGG or MetaCyc, so a group may be only a fragment of its pathway.

1. 1,2 diacylglycerol transport via flipping (periplasm to cytoplasm, n-C16:1)
   1,2-Diacyl-sn-glycerol (dihexadec-9-enoyl, n-C16:1) [periplasm] => 1,2-Diacyl-sn-glycerol (dihexadec-9-enoyl, n-C16:1) [cytosol]

2. 1,2 diacylglycerol transport via flipping (periplasm to cytoplasm, n-C18:0)
   1,2-Diacyl-sn-glycerol (dioctadecanoyl, n-C18:0) [periplasm] => 1,2-Diacyl-sn-glycerol (dioctadecanoyl, n-C18:0) [cytosol]

3. 1,2 diacylglycerol transport via flipping (periplasm to cytoplasm, n-C18:1)
   1,2-Diacyl-sn-glycerol (dioctadec-11-enoyl, n-C18:1) [periplasm] => 1,2-Diacyl-sn-glycerol (dioctadec-11-enoyl, n-C18:1) [cytosol]

4. 2-Acyl-sn-glycero-3-phosphatidate (n-C12:0) transporter via facilitated diffusion (periplasm)
   2-dodecanoyl-sn-glycerol 3-phosphate [periplasm] => 2-dodecanoyl-sn-glycerol 3-phosphate [cytosol]

5. 2-Acyl-sn-glycero-3-phosphatidate (n-C14:0) transporter via facilitated diffusion (periplasm)
   2-tetradecanoyl-sn-glycerol 3-phosphate [periplasm] => 2-tetradecanoyl-sn-glycerol 3-phosphate [cytosol]

6. 2-Acyl-sn-glycero-3-phosphatidate (n-C14:1) transporter via facilitated diffusion (periplasm)
   2-tetradec-7-enoyl-sn-glycerol 3-phosphate [periplasm] => 2-tetradec-7-enoyl-sn-glycerol 3-phosphate [cytosol]

7. 2-Acyl-sn-glycero-3-phosphatidate (n-C16:0) transporter via facilitated diffusion (periplasm)
   2-hexadecanoyl-sn-glycerol 3-phosphate [periplasm] => 2-hexadecanoyl-sn-glycerol 3-phosphate [cytosol]

8. 2-Acyl-sn-glycero-3-phosphatidate (n-C16:1) transporter via facilitated diffusion (periplasm)
   2-hexadec-9-enoyl-sn-glycerol 3-phosphate [periplasm] => 2-hexadec-9-enoyl-sn-glycerol 3-phosphate [cytosol]

9. 2-Acyl-sn-glycero-3-phosphatidate (n-C18:0) transporter via facilitated diffusion (periplasm)
   2-octadecanoyl-sn-glycerol 3-phosphate [periplasm] => 2-octadecanoyl-sn-glycerol 3-phosphate [cytosol]

10. 2-Acyl-sn-glycero-3-phosphatidate (n-C18:1) transporter via facilitated diffusion (periplasm)
   2-octadec-11-enoyl-sn-glycerol 3-phosphate [periplasm] => 2-octadec-11-enoyl-sn-glycerol 3-phosphate [cytosol]

11. 2-Acyl-sn-glycero-3-phosphoethanolamine (n-C12:0) transporter via facilitated diffusion (periplasm)
   2-Acyl-sn-glycero-3-phosphoethanolamine (n-C12:0) [periplasm] => 2-Acyl-sn-glycero-3-phosphoethanolamine (n-C12:0) [cytosol]

12. 2-Acyl-sn-glycero-3-phosphoethanolamine (n-C14:0) transporter via facilitated diffusion (periplasm)
   2-Acyl-sn-glycero-3-phosphoethanolamine (n-C14:0) [periplasm] => 2-Acyl-sn-glycero-3-phosphoethanolamine (n-C14:0) [cytosol]

13. 2-Acyl-sn-glycero-3-phosphoethanolamine (n-C14:1) transporter via facilitated diffusion (periplasm)
   2-Acyl-sn-glycero-3-phosphoethanolamine (n-C14:1) [periplasm] => 2-Acyl-sn-glycero-3-phosphoethanolamine (n-C14:1) [cytosol]

14. 2-Acyl-sn-glycero-3-phosphoethanolamine (n-C16:0) transporter via facilitated diffusion (periplasm)
   2-Acyl-sn-glycero-3-phosphoethanolamine (n-C16:0) [periplasm] => 2-Acyl-sn-glycero-3-phosphoethanolamine (n-C16:0) [cytosol]

15. 2-Acyl-sn-glycero-3-phosphoethanolamine (n-C16:1) transporter via facilitated diffusion (periplasm)
   2-Acyl-sn-glycero-3-phosphoethanolamine (n-C16:1) [periplasm] => 2-Acyl-sn-glycero-3-phosphoethanolamine (n-C16:1) [cytosol]

16. 2-Acyl-sn-glycero-3-phosphoethanolamine (n-C18:0) transporter via facilitated diffusion (periplasm)
   2-Acyl-sn-glycero-3-phosphoethanolamine (n-C18:0) [periplasm] => 2-Acyl-sn-glycero-3-phosphoethanolamine (n-C18:0) [cytosol]

17. 2-Acyl-sn-glycero-3-phosphoethanolamine (n-C18:1) transporter via facilitated diffusion (periplasm)
   2-Acyl-sn-glycero-3-phosphoethanolamine (n-C18:1) [periplasm] => 2-Acyl-sn-glycero-3-phosphoethanolamine (n-C18:1) [cytosol]

18. 2-Acyl-sn-glycero-3-phosphoglycerol (n-C12:0) transporter via facilitated diffusion (periplasm)
   2-Acyl-sn-glycero-3-phosphoglycerol (n-C12:0) [periplasm] => 2-Acyl-sn-glycero-3-phosphoglycerol (n-C12:0) [cytosol]

19. 2-Acyl-sn-glycero-3-phosphoglycerol (n-C14:0) transporter via facilitated diffusion (periplasm)
   2-Acyl-sn-glycero-3-phosphoglycerol (n-C14:0) [periplasm] => 2-Acyl-sn-glycero-3-phosphoglycerol (n-C14:0) [cytosol]

20. 2-Acyl-sn-glycero-3-phosphoglycerol (n-C14:1) transporter via facilitated diffusion (periplasm)
   2-Acyl-sn-glycero-3-phosphoglycerol (n-C14:1) [periplasm] => 2-Acyl-sn-glycero-3-phosphoglycerol (n-C14:1) [cytosol]

21. 2-Acyl-sn-glycero-3-phosphoglycerol (n-C16:0) transporter via facilitated diffusion (periplasm)
   2-Acyl-sn-glycero-3-phosphoglycerol (n-C16:0) [periplasm] => 2-Acyl-sn-glycero-3-phosphoglycerol (n-C16:0) [cytosol]

22. 2-Acyl-sn-glycero-3-phosphoglycerol (n-C16:1) transporter via facilitated diffusion (periplasm)
   2-Acyl-sn-glycero-3-phosphoglycerol (n-C16:1) [periplasm] => 2-Acyl-sn-glycero-3-phosphoglycerol (n-C16:1) [cytosol]

23. 2-Acyl-sn-glycero-3-phosphoglycerol (n-C18:0) transporter via facilitated diffusion (periplasm)
   2-Acyl-sn-glycero-3-phosphoglycerol (n-C18:0) [periplasm] => 2-Acyl-sn-glycero-3-phosphoglycerol (n-C18:0) [cytosol]

24. 3OXOADPt LPAREN pp RPAREN
   H+ [periplasm] + 3-Oxoadipate [periplasm] <=> H+ [cytosol] + 3-Oxoadipate [cytosol]

25. 4 hydroxyphenylacetate transport in via proton symport periplasm
   H+ [periplasm] + 4-Hydroxyphenylacetate [periplasm] => H+ [cytosol] + 4-Hydroxyphenylacetate [cytosol]
   Genes: WP_084634059.1

26. 4-hydroxy-L-threonine transport
   H+ [periplasm] + 4-Hydroxy-L-threonine [periplasm] <=> 4-Hydroxy-L-threonine [cytosol] + H+ [cytosol]

27. O-Acetyl-L-serine export via facilitated transport
   O-Acetyl-L-serine [cytosol] => O-Acetyl-L-serine [periplasm]
   Genes: WP_027834293.1

28. D-alanyl-D-alanine (DalaDala) transport via ABC system (periplasm)
   ATP [cytosol] + H2O [cytosol] + D-Alanyl-D-alanine [periplasm] => ADP [cytosol] + D-Alanyl-D-alanine [cytosol] + H+ [cytosol] + Phosphate [cytosol]
   Genes: (WP_027833721.1 and WP_027833903.1 and WP_027835552.1 and WP_027835553.1 and WP_027835554.1) or (WP_027833721.1 and WP_027835552.1 and WP_027835553.1 and WP_027835554.1 and WP_027835555.1) or (WP_027833902.1 and WP_027833903.1 and WP_027835552.1 and WP_027835553.1 and WP_027835554.1) or (WP_027833902.1 and WP_027835552.1 and WP_027835553.1 and WP_027835554.1 and WP_027835555.1) or (WP_027835552.1 and WP_027835553.1 and WP_027835554.1 and WP_027835555.1 and WP_084634225.1)

29. L-arginine transport via ABC system (periplasm), EC 3.6.3.21
   ATP [cytosol] + H2O [cytosol] + L-Arginine [periplasm] => ADP [cytosol] + L-Arginine [cytosol] + H+ [cytosol] + Phosphate [cytosol]
   Genes: (WP_027833469.1 and WP_027834201.1) or (WP_027835425.1 and WP_027835427.1 and WP_036222618.1 and WP_051213812.1)

30. Arsenite transporter via sodium antiport (periplasm)
   Arsenite [cytosol] + Sodium [periplasm] => Sodium [cytosol] + Arsenite [periplasm]
   Genes: WP_027836204.1

31. L-aspartate transport via ABC system (periplasm), EC 3.6.3.21
   ATP [cytosol] + H2O [cytosol] + L-Aspartate [periplasm] => ADP [cytosol] + L-Aspartate [cytosol] + H+ [cytosol] + Phosphate [cytosol]
   Genes: WP_027835425.1 and WP_027835427.1 and WP_036222618.1 and WP_051213812.1

32. L-Cysteinylglycine (Cys-Gly) transport via ABC system (periplasm)
   ATP [cytosol] + H2O [cytosol] + Cys-Gly [periplasm] => ADP [cytosol] + Cys-Gly [cytosol] + H+ [cytosol] + Phosphate [cytosol]
   Genes: (WP_027833721.1 and WP_027833903.1 and WP_027835552.1 and WP_027835553.1 and WP_027835554.1) or (WP_027833721.1 and WP_027835552.1 and WP_027835553.1 and WP_027835554.1 and WP_027835555.1) or (WP_027833902.1 and WP_027833903.1 and WP_027835552.1 and WP_027835553.1 and WP_027835554.1) or (WP_027833902.1 and WP_027835552.1 and WP_027835553.1 and WP_027835554.1 and WP_027835555.1) or (WP_027835552.1 and WP_027835553.1 and WP_027835554.1 and WP_027835555.1 and WP_084634225.1)

33. Choline transport via proton symport (periplasm)
   Choline [periplasm] + H+ [periplasm] => Choline [cytosol] + H+ [cytosol]
   Genes: WP_027833920.1

34. CO2 transporter via diffusion (periplasm)
   CO2 [periplasm] <=> CO2 [cytosol]
   Genes: none (spontaneous)

35. L-cysteine export via facilitated transport
   L-Cysteine [cytosol] => L-Cysteine [periplasm]
   Genes: WP_027834293.1

36. D-alanine transport in via proton symport (periplasm)
   D-Alanine [periplasm] + H+ [periplasm] => D-Alanine [cytosol] + H+ [cytosol]

37. D-arabinose transport via proton antiport (periplasm)
   H+ [periplasm] + D Arabinose [cytosol] => H+ [cytosol] + D Arabinose [periplasm]
   Genes: WP_036221011.1

38. Deoxy D ribose transport via proton symport periplasm
   H+ [periplasm] + Deoxyribose [periplasm] <=> H+ [cytosol] + Deoxyribose [cytosol]

39. 1-deoxy-d-xyluose transport
   H+ [periplasm] + 1-deoxy-D-xylulose [periplasm] => 1-deoxy-D-xylulose [cytosol] + H+ [cytosol]

40. Ethanol reversible transport via diffusion (periplasm)
   Ethanol [periplasm] <=> Ethanol [cytosol]
   Genes: none (spontaneous)

41. Fatty-acid--CoA ligase (isobutanoate transport via vectoral Co-A coupling)
   ATP [cytosol] + CoA [cytosol] + H+ [periplasm] + Isobutyrate [periplasm] => AMP [cytosol] + H+ [cytosol] + Diphosphate [cytosol] + Isobutyryl-CoA [cytosol]

42. Enterochelin transport2 via ABC system periplasm
   ATP [cytosol] + Enterochelin [cytosol] + H2O [cytosol] => ADP [cytosol] + H+ [cytosol] + Phosphate [cytosol] + Enterochelin [periplasm]
   Genes: WP_051213017.1

43. Enterochelin transport (secretion)
   Enterochelin [cytosol] + H+ [periplasm] => H+ [cytosol] + Enterochelin [periplasm]
   Genes: WP_027834631.1

44. Sn-glycerol-3-phosphocholine transport via ABC system (periplasm)
   ATP [cytosol] + H2O [cytosol] + Sn-Glycero-3-phosphocholine [periplasm] => ADP [cytosol] + Sn-Glycero-3-phosphocholine [cytosol] + H+ [cytosol] + Phosphate [cytosol]
   Genes: WP_027834782.1 and WP_027834783.1 and WP_027834784.1 and WP_027834785.1

45. Sn-glycerol-3-phosphoethanolamine transport via ABC system (periplasm)
   ATP [cytosol] + H2O [cytosol] + Sn-Glycero-3-phosphoethanolamine [periplasm] => ADP [cytosol] + Sn-Glycero-3-phosphoethanolamine [cytosol] + H+ [cytosol] + Phosphate [cytosol]
   Genes: WP_027834782.1 and WP_027834783.1 and WP_027834784.1 and WP_027834785.1

46. Sn-glycerol-3-phosphoglycerol transport via ABC system (periplasm)
   ATP [cytosol] + H2O [cytosol] + Glycerophosphoglycerol [periplasm] => ADP [cytosol] + Glycerophosphoglycerol [cytosol] + H+ [cytosol] + Phosphate [cytosol]
   Genes: WP_027834782.1 and WP_027834783.1 and WP_027834784.1 and WP_027834785.1

47. Sn-glycerol-3-phosphoethanolamine transport via ABC system (periplasm)
   ATP [cytosol] + H2O [cytosol] + Sn-Glycero-3-phospho-1-inositol [periplasm] => ADP [cytosol] + Sn-Glycero-3-phospho-1-inositol [cytosol] + H+ [cytosol] + Phosphate [cytosol]
   Genes: WP_027834782.1 and WP_027834783.1 and WP_027834784.1 and WP_027834785.1

48. Sn-glycerol-3-phosphoserine transport via ABC system (periplasm)
   ATP [cytosol] + H2O [cytosol] + Glycerophosphoserine [periplasm] => ADP [cytosol] + Glycerophosphoserine [cytosol] + H+ [cytosol] + Phosphate [cytosol]
   Genes: WP_027834782.1 and WP_027834783.1 and WP_027834784.1 and WP_027834785.1

49. D-galactose transport via ABC system (periplasm), EC 3.6.3.17
   ATP [cytosol] + H2O [cytosol] + D-Galactose [periplasm] => ADP [cytosol] + D-Galactose [cytosol] + H+ [cytosol] + Phosphate [cytosol]
   Genes: (WP_027835671.1 and WP_036221053.1 and WP_084633777.1) or (WP_027833318.1 and WP_036221053.1 and WP_051213432.1 and WP_084633777.1)

50. D-galacturonate transport via proton symport, reversible (periplasm)
   D-Galacturonate [periplasm] + H+ [periplasm] <=> D-Galacturonate [cytosol] + H+ [cytosol]

51. D-glucose transport via ABC system (periplasm), EC 3.6.3.17
   ATP [cytosol] + H2O [cytosol] + D-Glucose [periplasm] => ADP [cytosol] + D-Glucose [cytosol] + H+ [cytosol] + Phosphate [cytosol]
   Genes: WP_027834710.1 and WP_027834711.1 and WP_027834712.1 and WP_027834713.1

52. L-glutamate transport via ABC system (periplasm), EC 3.6.3.21
   ATP [cytosol] + H2O [cytosol] + L-Glutamate [periplasm] => ADP [cytosol] + L-Glutamate [cytosol] + H+ [cytosol] + Phosphate [cytosol]
   Genes: WP_027835425.1 and WP_027835427.1 and WP_036222618.1 and WP_051213812.1

53. Glycine betaine transport via ABC system (periplasm)
   ATP [cytosol] + H2O [cytosol] + Glycine betaine [periplasm] => ADP [cytosol] + Glycine betaine [cytosol] + H+ [cytosol] + Phosphate [cytosol]
   Genes: WP_027834060.1 and WP_027834061.1 and WP_027834062.1

54. Sn-Glycerol 2-phosphate transport via ABC system (periplasm)
   ATP [cytosol] + H2O [cytosol] + Glycerol 2-phosphate [periplasm] => ADP [cytosol] + Glycerol 2-phosphate [cytosol] + H+ [cytosol] + Phosphate [cytosol]
   Genes: WP_027834782.1 and WP_027834783.1 and WP_027834784.1 and WP_027834785.1

55. Sn-Glycerol 3-phosphate transport via ABC system (periplasm), EC 3.6.3.20
   ATP [cytosol] + H2O [cytosol] + Glycerol 3-phosphate [periplasm] => ADP [cytosol] + Glycerol 3-phosphate [cytosol] + H+ [cytosol] + Phosphate [cytosol]
   Genes: WP_027834782.1 and WP_027834783.1 and WP_027834784.1 and WP_027834785.1

56. Glycerol transport via channel (periplasm)
   Glycerol [cytosol] <=> Glycerol [periplasm]
   Genes: none (spontaneous)

57. Reduced glutathione via ABC system (periplasm)
   ATP [cytosol] + H2O [cytosol] + Reduced glutathione [periplasm] => ADP [cytosol] + Reduced glutathione [cytosol] + H+ [cytosol] + Phosphate [cytosol]
   Genes: (WP_027834704.1 and WP_027834706.1 and WP_027834721.1 and WP_036221786.1) or (WP_027834704.1 and WP_027834721.1 and WP_027836198.1 and WP_036221786.1) or (WP_027834706.1 and WP_027834721.1 and WP_027834722.1 and WP_036221786.1)

58. H2O transport via diffusion (periplasm)
   H2O [periplasm] <=> H2O [cytosol]
   Genes: none (spontaneous)

59. 3-hydroxycinnamic acid transport via proton symport, reversible (periplasm)
   3-hydroxycinnamic acid [periplasm] + H+ [periplasm] <=> 3-hydroxycinnamic acid [cytosol] + H+ [cytosol]
   Genes: WP_027834898.1

60. L-histidine transport via ABC system (periplasm), EC 3.6.3.21
   ATP [cytosol] + H2O [cytosol] + L-Histidine [periplasm] => ADP [cytosol] + H+ [cytosol] + L-Histidine [cytosol] + Phosphate [cytosol]
   Genes: (WP_027833469.1 and WP_027834201.1) or (WP_027835425.1 and WP_027835427.1 and WP_036222618.1 and WP_051213812.1)

61. L-isoleucine transport via ABC system (periplasm)
   ATP [cytosol] + H2O [cytosol] + L-Isoleucine [periplasm] => ADP [cytosol] + H+ [cytosol] + L-Isoleucine [cytosol] + Phosphate [cytosol]
   Genes: (WP_027835425.1 and WP_027835427.1 and WP_036222618.1 and WP_051213812.1) or (WP_027835660.1 and WP_027835661.1 and WP_027836175.1 and WP_051213904.1 and WP_051214028.1)

62. L-leucine transport via ABC system (periplasm)
   ATP [cytosol] + H2O [cytosol] + L-Leucine [periplasm] => ADP [cytosol] + H+ [cytosol] + L-Leucine [cytosol] + Phosphate [cytosol]
   Genes: (WP_027835425.1 and WP_027835427.1 and WP_036222618.1 and WP_051213812.1) or (WP_027833787.1 and WP_027834682.1 and WP_027836173.1 and WP_027836174.1 and WP_036220662.1) or (WP_027835660.1 and WP_027835661.1 and WP_027836175.1 and WP_051213904.1 and WP_051214028.1)

63. Methanol reversible transport via diffusion (periplasm)
   Methanol [periplasm] <=> Methanol [cytosol]
   Genes: none (spontaneous)

64. L-methionine transport via ABC system (periplasm)
   ATP [cytosol] + H2O [cytosol] + L-Methionine [periplasm] => ADP [cytosol] + H+ [cytosol] + L-Methionine [cytosol] + Phosphate [cytosol]
   Genes: (WP_027836037.1 and WP_036222563.1) or (WP_027835425.1 and WP_027835427.1 and WP_036222618.1 and WP_051213812.1)

65. Nitrate transport in via proton symport (periplasm)
   H+ [periplasm] + Nitrate [periplasm] => H+ [cytosol] + Nitrate [cytosol]

66. Oxaloacetate transport via proton symport 2 H  periplasm
   2 H+ [periplasm] + Oxaloacetate [periplasm] => 2 H+ [cytosol] + Oxaloacetate [cytosol]
   Genes: WP_051213664.1

67. Oxalate:Formate antiporter (periplasm)
   Formate [cytosol] + Oxalate [periplasm] <=> Oxalate [cytosol] + Formate [periplasm]

68. Phosphatidate transport via ABC system (n-C12:0, periplasm)
   ATP [cytosol] + H2O [cytosol] + 1,2-didodecanoyl-sn-glycerol 3-phosphate [cytosol] => ADP [cytosol] + H+ [cytosol] + Phosphate [cytosol] + 1,2-didodecanoyl-sn-glycerol 3-phosphate [periplasm]
   Genes: WP_027834907.1 or WP_027834987.1

69. Phosphatidate transport via ABC system (n-C14:0, periplasm)
   ATP [cytosol] + H2O [cytosol] + 1,2-ditetradecanoyl-sn-glycerol 3-phosphate [cytosol] => ADP [cytosol] + H+ [cytosol] + Phosphate [cytosol] + 1,2-ditetradecanoyl-sn-glycerol 3-phosphate [periplasm]
   Genes: WP_027834907.1 or WP_027834987.1

70. Phosphatidate transport via ABC system (n-C14:1, periplasm)
   ATP [cytosol] + H2O [cytosol] + 1,2-ditetradec-7-enoyl-sn-glycerol 3-phosphate [cytosol] => ADP [cytosol] + H+ [cytosol] + Phosphate [cytosol] + 1,2-ditetradec-7-enoyl-sn-glycerol 3-phosphate [periplasm]
   Genes: WP_027834907.1 or WP_027834987.1

71. Phosphatidate transport via ABC system (n-C16:0, periplasm)
   ATP [cytosol] + H2O [cytosol] + 1,2-dihexadecanoyl-sn-glycerol 3-phosphate [cytosol] => ADP [cytosol] + H+ [cytosol] + Phosphate [cytosol] + 1,2-dihexadecanoyl-sn-glycerol 3-phosphate [periplasm]
   Genes: WP_027834907.1 or WP_027834987.1

72. Phosphatidate transport via ABC system (n-C16:1, periplasm)
   ATP [cytosol] + H2O [cytosol] + 1,2-dihexadec-9-enoyl-sn-glycerol 3-phosphate [cytosol] => ADP [cytosol] + H+ [cytosol] + Phosphate [cytosol] + 1,2-dihexadec-9-enoyl-sn-glycerol 3-phosphate [periplasm]
   Genes: WP_027834907.1 or WP_027834987.1

73. Phosphatidate transport via ABC system (n-C18:0, periplasm)
   ATP [cytosol] + H2O [cytosol] + 1,2-dioctadecanoyl-sn-glycerol 3-phosphate [cytosol] => ADP [cytosol] + H+ [cytosol] + Phosphate [cytosol] + 1,2-dioctadecanoyl-sn-glycerol 3-phosphate [periplasm]
   Genes: WP_027834907.1 or WP_027834987.1

74. Phosphatidate transport via ABC system (n-C18:1, periplasm)
   ATP [cytosol] + H2O [cytosol] + 1,2-dioctadec-11-enoyl-sn-glycerol 3-phosphate [cytosol] => ADP [cytosol] + H+ [cytosol] + Phosphate [cytosol] + 1,2-dioctadec-11-enoyl-sn-glycerol 3-phosphate [periplasm]
   Genes: WP_027834907.1 or WP_027834987.1

75. Phenylacetic acid transport via sodium symport MSF
   Sodium [periplasm] + Phenylacetic acid [periplasm] <=> Sodium [cytosol] + Phenylacetic acid [cytosol]

76. Phosphatidylethanolamine transport via ABC system (n-C12:0, periplasm)
   ATP [cytosol] + H2O [cytosol] + Phosphatidylethanolamine (didodecanoyl, n-C12:0) [cytosol] => ADP [cytosol] + H+ [cytosol] + Phosphate [cytosol] + Phosphatidylethanolamine (didodecanoyl, n-C12:0) [periplasm]
   Genes: WP_027834907.1 or WP_027834987.1

77. Phosphatidylethanolamine transport via ABC system (n-C14:0, periplasm)
   ATP [cytosol] + H2O [cytosol] + Phosphatidylethanolamine (ditetradecanoyl, n-C14:0) [cytosol] => ADP [cytosol] + H+ [cytosol] + Phosphate [cytosol] + Phosphatidylethanolamine (ditetradecanoyl, n-C14:0) [periplasm]
   Genes: WP_027834907.1 or WP_027834987.1

78. Phosphatidylethanolamine transport via ABC system (n-C14:1, periplasm)
   ATP [cytosol] + H2O [cytosol] + Phosphatidylethanolamine (ditetradec-7-enoyl, n-C14:1) [cytosol] => ADP [cytosol] + H+ [cytosol] + Phosphate [cytosol] + Phosphatidylethanolamine (ditetradec-7-enoyl, n-C14:1) [periplasm]
   Genes: WP_027834907.1 or WP_027834987.1

79. Phosphatidylethanolamine transport via ABC system (n-C16:0, periplasm)
   ATP [cytosol] + H2O [cytosol] + Phosphatidylethanolamine (dihexadecanoyl, n-C16:0) [cytosol] => ADP [cytosol] + H+ [cytosol] + Phosphate [cytosol] + Phosphatidylethanolamine (dihexadecanoyl, n-C16:0) [periplasm]
   Genes: WP_027834907.1 or WP_027834987.1

80. Phosphatidylethanolamine transport via ABC system (n-C16:1, periplasm)
   ATP [cytosol] + H2O [cytosol] + Phosphatidylethanolamine (dihexadec-9enoyl, n-C16:1) [cytosol] => ADP [cytosol] + H+ [cytosol] + Phosphate [cytosol] + Phosphatidylethanolamine (dihexadec-9enoyl, n-C16:1) [periplasm]
   Genes: WP_027834907.1 or WP_027834987.1

81. Phosphatidylethanolamine transport via ABC system (n-C18:0, periplasm)
   ATP [cytosol] + H2O [cytosol] + Phosphatidylethanolamine (dioctadecanoyl, n-C18:0) [cytosol] => ADP [cytosol] + H+ [cytosol] + Phosphate [cytosol] + Phosphatidylethanolamine (dioctadecanoyl, n-C18:0) [periplasm]
   Genes: WP_027834907.1 or WP_027834987.1

82. Phosphatidylethanolamine transport via ABC system (n-C18:1, periplasm)
   ATP [cytosol] + H2O [cytosol] + Phosphatidylethanolamine (dioctadec-11-enoyl, n-C18:1) [cytosol] => ADP [cytosol] + H+ [cytosol] + Phosphate [cytosol] + Phosphatidylethanolamine (dioctadec-11-enoyl, n-C18:1) [periplasm]
   Genes: WP_027834907.1 or WP_027834987.1

83. Phosphatidylglycerol transport via ABC system (n-C12:0, periplasm)
   ATP [cytosol] + H2O [cytosol] + Phosphatidylglycerol (didodecanoyl, n-C12:0) [cytosol] => ADP [cytosol] + H+ [cytosol] + Phosphate [cytosol] + Phosphatidylglycerol (didodecanoyl, n-C12:0) [periplasm]
   Genes: WP_027834907.1 or WP_027834987.1

84. Phosphatidylglycerol transport via ABC system (n-C14:0, periplasm)
   ATP [cytosol] + H2O [cytosol] + Phosphatidylglycerol (ditetradecanoyl, n-C14:0) [cytosol] => ADP [cytosol] + H+ [cytosol] + Phosphate [cytosol] + Phosphatidylglycerol (ditetradecanoyl, n-C14:0) [periplasm]
   Genes: WP_027834907.1 or WP_027834987.1

85. Phosphatidylglycerol transport via ABC system (n-C14:1, periplasm)
   ATP [cytosol] + H2O [cytosol] + Phosphatidylglycerol (ditetradec-7-enoyl, n-C14:1) [cytosol] => ADP [cytosol] + H+ [cytosol] + Phosphate [cytosol] + Phosphatidylglycerol (ditetradec-7-enoyl, n-C14:1) [periplasm]
   Genes: WP_027834907.1 or WP_027834987.1

86. Phosphatidylglycerol transport via ABC system (n-C16:0, periplasm)
   ATP [cytosol] + H2O [cytosol] + Phosphatidylglycerol (dihexadecanoyl, n-C16:0) [cytosol] => ADP [cytosol] + H+ [cytosol] + Phosphate [cytosol] + Phosphatidylglycerol (dihexadecanoyl, n-C16:0) [periplasm]
   Genes: WP_027834907.1 or WP_027834987.1

87. Phosphatidylglycerol transport via ABC system (n-C16:1, periplasm)
   ATP [cytosol] + H2O [cytosol] + Phosphatidylglycerol (dihexadec-9-enoyl, n-C16:1) [cytosol] => ADP [cytosol] + H+ [cytosol] + Phosphate [cytosol] + Phosphatidylglycerol (dihexadec-9-enoyl, n-C16:1) [periplasm]
   Genes: WP_027834907.1 or WP_027834987.1

88. Phosphatidylglycerol transport via ABC system (n-C18:0, periplasm)
   ATP [cytosol] + H2O [cytosol] + Phosphatidylglycerol (dioctadecanoyl, n-C18:0) [cytosol] => ADP [cytosol] + H+ [cytosol] + Phosphate [cytosol] + Phosphatidylglycerol (dioctadecanoyl, n-C18:0) [periplasm]
   Genes: WP_027834907.1 or WP_027834987.1

89. Phosphatidylglycerol transport via ABC system (n-C18:1, periplasm)
   ATP [cytosol] + H2O [cytosol] + Phosphatidylglycerol (dioctadec-11-enoyl, n-C18:1) [cytosol] => ADP [cytosol] + H+ [cytosol] + Phosphate [cytosol] + Phosphatidylglycerol (dioctadec-11-enoyl, n-C18:1) [periplasm]
   Genes: WP_027834907.1 or WP_027834987.1

90. Phosphatidylglycerophosphate transport via ABC system (n-C12:0, periplasm)
   ATP [cytosol] + H2O [cytosol] + Phosphatidylglycerophosphate (didodecanoyl, n-C12:0) [cytosol] => ADP [cytosol] + H+ [cytosol] + Phosphate [cytosol] + Phosphatidylglycerophosphate (didodecanoyl, n-C12:0) [periplasm]
   Genes: WP_027834907.1 or WP_027834987.1

91. Phosphatidylglycerophosphate transport via ABC system (n-C14:0, periplasm)
   ATP [cytosol] + H2O [cytosol] + Phosphatidylglycerophosphate (ditetradecanoyl, n-C14:0) [cytosol] => ADP [cytosol] + H+ [cytosol] + Phosphate [cytosol] + Phosphatidylglycerophosphate (ditetradecanoyl, n-C14:0) [periplasm]
   Genes: WP_027834907.1 or WP_027834987.1

92. Phosphatidylglycerophosphate transport via ABC system (n-C14:1, periplasm)
   ATP [cytosol] + H2O [cytosol] + Phosphatidylglycerophosphate (ditetradec-7-enoyl, n-C14:1) [cytosol] => ADP [cytosol] + H+ [cytosol] + Phosphate [cytosol] + Phosphatidylglycerophosphate (ditetradec-7-enoyl, n-C14:1) [periplasm]
   Genes: WP_027834907.1 or WP_027834987.1

93. Phosphatidylglycerophosphate transport via ABC system (n-C16:0, periplasm)
   ATP [cytosol] + H2O [cytosol] + Phosphatidylglycerophosphate (dihexadecanoyl, n-C16:0) [cytosol] => ADP [cytosol] + H+ [cytosol] + Phosphate [cytosol] + Phosphatidylglycerophosphate (dihexadecanoyl, n-C16:0) [periplasm]
   Genes: WP_027834907.1 or WP_027834987.1

94. Phosphatidylglycerophosphate transport via ABC system (n-C16:1, periplasm)
   ATP [cytosol] + H2O [cytosol] + Phosphatidylglycerophosphate (dihexadec-9-enoyl, n-C16:1) [cytosol] => ADP [cytosol] + H+ [cytosol] + Phosphate [cytosol] + Phosphatidylglycerophosphate (dihexadec-9-enoyl, n-C16:1) [periplasm]
   Genes: WP_027834907.1 or WP_027834987.1

95. Phosphatidylglycerophosphate transport via ABC system (n-C18:0, periplasm)
   ATP [cytosol] + H2O [cytosol] + Phosphatidylglycerophosphate (dioctadecanoyl, n-C18:0) [cytosol] => ADP [cytosol] + H+ [cytosol] + Phosphate [cytosol] + Phosphatidylglycerophosphate (dioctadecanoyl, n-C18:0) [periplasm]
   Genes: WP_027834907.1 or WP_027834987.1

96. Phosphatidylglycerophosphate transport via ABC system (n-C18:1, periplasm)
   ATP [cytosol] + H2O [cytosol] + Phosphatidylglycerophosphate (dioctadec-11-enoyl, n-C18:1) [cytosol] => ADP [cytosol] + H+ [cytosol] + Phosphate [cytosol] + Phosphatidylglycerophosphate (dioctadec-11-enoyl, n-C18:1) [periplasm]
   Genes: WP_027834907.1 or WP_027834987.1

97. Na+/Propionate symporter (periplasm)
   Sodium [periplasm] + Propionate (n-C3:0) [periplasm] => Sodium [cytosol] + Propionate (n-C3:0) [cytosol]

98. 3-phenylpropionate transport via proton symport, reversible (periplasm)
   H+ [periplasm] + Phenylpropanoate [periplasm] <=> H+ [cytosol] + Phenylpropanoate [cytosol]
   Genes: WP_027834383.1

99. L-proline transport via ABC system (periplasm)
   ATP [cytosol] + H2O [cytosol] + L-Proline [periplasm] => ADP [cytosol] + H+ [cytosol] + Phosphate [cytosol] + L-Proline [cytosol]
   Genes: (WP_027834060.1 and WP_027834061.1 and WP_027834062.1) or (WP_027835425.1 and WP_027835427.1 and WP_036222618.1 and WP_051213812.1)

100. L-Prolinylglycine (Pro-Gly) transport via ABC system (periplasm)
   ATP [cytosol] + H2O [cytosol] + L-Prolinylglycine [periplasm] => ADP [cytosol] + H+ [cytosol] + Phosphate [cytosol] + L-Prolinylglycine [cytosol]
   Genes: (WP_027833721.1 and WP_027833903.1 and WP_027835552.1 and WP_027835553.1 and WP_027835554.1) or (WP_027833721.1 and WP_027835552.1 and WP_027835553.1 and WP_027835554.1 and WP_027835555.1) or (WP_027833902.1 and WP_027833903.1 and WP_027835552.1 and WP_027835553.1 and WP_027835554.1) or (WP_027833902.1 and WP_027835552.1 and WP_027835553.1 and WP_027835554.1 and WP_027835555.1) or (WP_027835552.1 and WP_027835553.1 and WP_027835554.1 and WP_027835555.1 and WP_084634225.1)

101. Putrescine transport via ABC system (periplasm), EC 3.6.3.31
   ATP [cytosol] + H2O [cytosol] + Putrescine [periplasm] => ADP [cytosol] + H+ [cytosol] + Phosphate [cytosol] + Putrescine [cytosol]
   Genes: WP_027834727.1 or (WP_027834727.1 and WP_027834728.1 and WP_027834729.1 and WP_027834730.1) or (WP_027834727.1 and WP_027834729.1 and WP_027834730.1 and WP_027834753.1) or (WP_027834729.1 and WP_027834730.1 and WP_027834753.1 and WP_027836165.1) or (WP_027834797.1 and WP_027834798.1 and WP_027834799.1 and WP_027834800.1)

102. D-ribose transport via ABC system (periplasm), EC 3.6.3.17
   ATP [cytosol] + H2O [cytosol] + D-Ribose [periplasm] => ADP [cytosol] + H+ [cytosol] + Phosphate [cytosol] + D-Ribose [cytosol]
   Genes: WP_027834091.1 or (WP_027835671.1 and WP_036221053.1 and WP_084633777.1) or (WP_036221053.1 and WP_051213432.1 and WP_084633777.1) or (WP_027833318.1 and WP_036221053.1 and WP_051213432.1 and WP_084633777.1)

103. Salmochelin S4 transport via ABC system periplasm
   ATP [cytosol] + H2O [cytosol] + Salmochelin-S4 [cytosol] => ADP [cytosol] + H+ [cytosol] + Phosphate [cytosol] + Salmochelin-S4 [periplasm]
   Genes: WP_051213017.1

104. Spermidine transport via ABC system (periplasm), EC 3.6.3.31
   ATP [cytosol] + H2O [cytosol] + Spermidine [periplasm] => ADP [cytosol] + H+ [cytosol] + Phosphate [cytosol] + Spermidine [cytosol]
   Genes: (WP_027834727.1 and WP_027834728.1 and WP_027834729.1 and WP_027834730.1) or (WP_027834727.1 and WP_027834729.1 and WP_027834730.1 and WP_027834753.1) or (WP_027834729.1 and WP_027834730.1 and WP_027834753.1 and WP_027836165.1) or (WP_027834797.1 and WP_027834798.1 and WP_027834799.1 and WP_027834800.1)

105. D Tartrate facilitated transport periplasm
   D-tartrate [periplasm] <=> D-tartrate [cytosol]

106. Taurine transport via ABC system (periplasm), EC 3.6.3.36
   ATP [cytosol] + H2O [cytosol] + Taurine [periplasm] => ADP [cytosol] + H+ [cytosol] + Phosphate [cytosol] + Taurine [cytosol]

107. L-threonine efflux transport via proton antiport (periplasm)
   L-Threonine [cytosol] + H+ [periplasm] => H+ [cytosol] + L-Threonine [periplasm]
   Genes: WP_027834544.1 or WP_027835954.1 or WP_051213664.1

108. L-tyrosine reversible transport via proton symport (periplasm)
   H+ [periplasm] + L-Tyrosine [periplasm] <=> H+ [cytosol] + L-Tyrosine [cytosol]
   Genes: WP_036221701.1

109. UHBZ1t LPAREN pp RPAREN
   H+ [periplasm] + 4-Hydroxybenzoate [periplasm] <=> 4-Hydroxybenzoate [cytosol] + H+ [cytosol]

110. L-valine transport via ABC system (periplasm)
   ATP [cytosol] + H2O [cytosol] + L-Valine [periplasm] => ADP [cytosol] + H+ [cytosol] + Phosphate [cytosol] + L-Valine [cytosol]
   Genes: (WP_027835425.1 and WP_027835427.1 and WP_036222618.1 and WP_051213812.1) or (WP_027835660.1 and WP_027835661.1 and WP_027836175.1 and WP_051213904.1 and WP_051214028.1)

111. Arsenate reversible transport via symport (periplasm)
   H+ [periplasm] + Arsenate [periplasm] <=> Arsenate [cytosol] + H+ [cytosol]

112. Arsenate transporter via sodium antiport (periplasm)
   Arsenate [cytosol] + Sodium [periplasm] => Sodium [cytosol] + Arsenate [periplasm]
   Genes: WP_027836204.1

113. L-lysine transport via ABC system (periplasm), EC 3.6.3.21
   ATP [cytosol] + H2O [cytosol] + L-Lysine [periplasm] => ADP [cytosol] + H+ [cytosol] + L-Lysine [cytosol] + Phosphate [cytosol]
   Genes: WP_027833469.1 and WP_027834201.1

114. L-lysine transport out via proton antiport (cytoplasm to periplasm)
   L-Lysine [cytosol] + H+ [periplasm] => H+ [cytosol] + L-Lysine [periplasm]
   Genes: WP_027834948.1

Genes: WP_084634059.1, WP_027834293.1, WP_027833721.1, WP_027833903.1, WP_027835552.1, WP_027835553.1, WP_027835554.1, WP_027835555.1, WP_027833902.1, WP_084634225.1, WP_027833469.1, WP_027834201.1, WP_027835425.1, WP_027835427.1, WP_036222618.1, WP_051213812.1, WP_027836204.1, WP_027833920.1, WP_036221011.1, WP_051213017.1, WP_027834631.1, WP_027834782.1, WP_027834783.1, WP_027834784.1, WP_027834785.1, WP_027835671.1, WP_036221053.1, WP_084633777.1, WP_027833318.1, WP_051213432.1, WP_027834710.1, WP_027834711.1, WP_027834712.1, WP_027834713.1, WP_027834060.1, WP_027834061.1, WP_027834062.1, WP_027834704.1, WP_027834706.1, WP_027834721.1, WP_036221786.1, WP_027836198.1, WP_027834722.1, WP_027834898.1, WP_027835660.1, WP_027835661.1, WP_027836175.1, WP_051213904.1, WP_051214028.1, WP_027833787.1, WP_027834682.1, WP_027836173.1, WP_027836174.1, WP_036220662.1, WP_027834948.1, WP_027836037.1, WP_036222563.1, WP_051213664.1, WP_027834907.1, WP_027834987.1, WP_027834383.1, WP_027834727.1, WP_027834728.1, WP_027834729.1, WP_027834730.1, WP_027834753.1, WP_027836165.1, WP_027834797.1, WP_027834798.1, WP_027834799.1, WP_027834800.1, WP_027834091.1, WP_027834544.1, WP_027835954.1, WP_036221701.1

Subsystem: Transport, Inner Membrane